A KEGG organism pathway
Organism: Conchiformibius steedae (Prokaryotes > Bacteria > Betaproteobacteria > Conchiformibius)
Projected from a reference pathway through KEGG orthologs, so not all of it need apply to this organism.
Only part of this genome's gene assignments is listed here.

[Reaction sequence 1]
1. Tetrahydrofolate <=> 5,10-Methylenetetrahydrofolate. 5,10-Methylenetetrahydrofolate + Glycine + H2O <=> Tetrahydrofolate + L-Serine (R00945, EC 2.1.2.1). Catalysed by glycine hydroxymethyltransferase: H3L98_02530.
2. 5,10-Methylenetetrahydrofolate <=> 5,10-Methenyltetrahydrofolate. 5,10-Methylenetetrahydrofolate + NADP+ <=> 5,10-Methenyltetrahydrofolate + NADPH (R01220, EC 1.5.1.5). Catalysed by methylenetetrahydrofolate dehydrogenase (NADP+) / methenyltetrahydrofolate cyclohydrolase: folD (H3L98_08510).
3. 5,10-Methenyltetrahydrofolate <=> 10-Formyltetrahydrofolate. 5,10-Methenyltetrahydrofolate + H2O <=> 10-Formyltetrahydrofolate + H+ (R01655, EC 3.5.4.9). Catalysed by methylenetetrahydrofolate dehydrogenase (NADP+) / methenyltetrahydrofolate cyclohydrolase: folD.
4. 10-Formyltetrahydrofolate <=> Tetrahydrofolate. Tetrahydrofolate + Formate + ATP <=> ADP + Orthophosphate + 10-Formyltetrahydrofolate (R00943, EC 6.3.4.3). Catalysed by formate--tetrahydrofolate ligase: H3L98_09950.

[Reaction sequence 2]
1. Choline => Betaine aldehyde. Choline + Acceptor <=> Betaine aldehyde + Reduced acceptor (R01025, EC 1.1.99.1). Catalysed by choline dehydrogenase: betA (H3L98_07520).
2. Betaine aldehyde => Betaine. Betaine aldehyde + NAD+ + H2O <=> Betaine + NADH + 2 H+ (R02565, EC 1.2.1.8). Catalysed by betaine-aldehyde dehydrogenase: betB (H3L98_07515). Alternatively: Betaine aldehyde + NADP+ + H2O <=> Betaine + NADPH + 2 H+ (R02566, EC 1.2.1.8). Catalysed by betaine-aldehyde dehydrogenase: betB.

[Further reactions]
* L-Methionine => S-Adenosyl-L-methionine. Orthophosphate + Diphosphate + S-Adenosyl-L-methionine <=> ATP + L-Methionine + H2O (R00177, EC 2.5.1.6). Catalysed by S-adenosylmethionine synthetase: H3L98_07335.
* Tetrahydrofolate <=> 5,10-Methylenetetrahydrofolate. [Protein]-S8-aminomethyldihydrolipoyllysine + Tetrahydrofolate <=> Dihydrolipoylprotein + 5,10-Methylenetetrahydrofolate + Ammonia (R04125, EC 2.1.2.10). Catalysed by glycine cleavage system T protein (aminomethyltransferase): gcvT (H3L98_02155).
* 5,10-Methylenetetrahydrofolate <=> Dihydrofolate. dUMP + 5,10-Methylenetetrahydrofolate <=> Dihydrofolate + dTMP (R02101, EC 2.1.1.45). Catalysed by thymidylate synthase: H3L98_09825.
* Dihydrofolate <=> Tetrahydrofolate. Tetrahydrofolate + NAD+ <=> Dihydrofolate + NADH + H+ (R00936, EC 1.5.1.3). Catalysed by dihydrofolate reductase: H3L98_05670.
* Dihydrofolate <=> Tetrahydrofolate. Tetrahydrofolate + NADP+ <=> Dihydrofolate + NADPH + H+ (R00939, EC 1.5.1.3). Catalysed by dihydrofolate reductase: H3L98_05670.
* 5,10-Methylenetetrahydrofolate => 5-Methyltetrahydrofolate. 5-Methyltetrahydrofolate + NAD+ <=> 5,10-Methylenetetrahydrofolate + NADH + H+ (R07168, EC 1.5.1.54). Catalysed by methylenetetrahydrofolate reductase (NADH): metF (H3L98_08340).
* 5,10-Methenyltetrahydrofolate => Folinic acid. Folinic acid <=> 5,10-Methenyltetrahydrofolate + H2O (R02300, EC 2.1.2.10). Catalysed by glycine cleavage system T protein (aminomethyltransferase): gcvT.
* Folinic acid => 5,10-Methenyltetrahydrofolate. ATP + Folinic acid + H+ <=> ADP + Orthophosphate + 5,10-Methenyltetrahydrofolate (R02301, EC 6.3.3.2). Catalysed by 5-formyltetrahydrofolate cyclo-ligase: H3L98_05950.
* 5,10-Methenyltetrahydrofolate => Tetrahydrofolate. 5'-Phosphoribosylglycinamide + 5,10-Methenyltetrahydrofolate + H2O <=> 5'-Phosphoribosyl-N-formylglycinamide + Tetrahydrofolate (R04326, EC 2.1.2.2). Catalysed by phosphoribosylglycinamide formyltransferase 1: H3L98_08610.
* 10-Formyltetrahydrofolate <=> Tetrahydrofolate. 10-Formyltetrahydrofolate + 5'-Phosphoribosylglycinamide <=> Tetrahydrofolate + 5'-Phosphoribosyl-N-formylglycinamide (R04325, EC 2.1.2.2). Catalysed by phosphoribosylglycinamide formyltransferase 1: H3L98_08610.
* 10-Formyltetrahydrofolate <=> Tetrahydrofolate. 10-Formyltetrahydrofolate + 1-(5'-Phosphoribosyl)-5-amino-4-imidazolecarboxamide <=> Tetrahydrofolate + 1-(5'-Phosphoribosyl)-5-formamido-4-imidazolecarboxamide (R04560, EC 2.1.2.3). Catalysed by phosphoribosylaminoimidazolecarboxamide formyltransferase / IMP cyclohydrolase: purH (H3L98_08835).
* Folate => Tetrahydrofolate. Tetrahydrofolate + 2 NAD+ <=> Folate + 2 NADH + 2 H+ (R00937, EC 1.5.1.3). Catalysed by dihydrofolate reductase: H3L98_05670.
* Folate => Tetrahydrofolate. Tetrahydrofolate + 2 NADP+ <=> Folate + 2 NADPH + 2 H+ (R00940, EC 1.5.1.3). Catalysed by dihydrofolate reductase: H3L98_05670.
* Folate <=> Dihydrofolate. Dihydrofolate + NAD+ <=> Folate + NADH + H+ (R02235, EC 1.5.1.3). Catalysed by dihydrofolate reductase: H3L98_05670.
* Folate <=> Dihydrofolate. Dihydrofolate + NADP+ <=> Folate + NADPH + H+ (R02236, EC 1.5.1.3). Catalysed by dihydrofolate reductase: H3L98_05670.

[Other genes on the map]
* gcvP (H3L98_02690): aminomethyl-transferring glycine dehydrogenase [K00281; EC 1.4.4.2]
* lpdA (H3L98_00865): dihydrolipoyl dehydrogenase [K00382; EC 1.8.1.4]
* lpdA (H3L98_07540): dihydrolipoyl dehydrogenase [K00382; EC 1.8.1.4]
* H3L98_10075: dihydrolipoyl dehydrogenase [K00382; EC 1.8.1.4]
* gcvH (H3L98_02975): glycine cleavage system H protein [K02437]

The pathway described above: One carbon pool by folate - Conchiformibius steedae
KEGG pathway cste00670
Class: Metabolism > Metabolism of cofactors and vitamins

[Modules complete in this genome]
* Tetrahydrofolate biosynthesis, GTP => THF (M00126)
* C1-unit interconversion, prokaryotes (M00140)
* Betaine biosynthesis, choline => betaine (M00555)
* Glycine cleavage system (M00621)
